Organism: Populus trichocarpa
Source: MapMan bin assignment (PLAZA 5.0)

Component (2):
LOC7459985 LOC7480884

Component (2):
- LOC7479243 (PGR5-like protein 1A, chloroplastic)
- LOC7490927 (PGR5-like protein 1A, chloroplastic)

MapMan bin: Photosynthesis > photophosphorylation > cyclic electron flow > PGR5-PGRL1 complex
Identifier: 1.1.6.1
Parent bin: Photosynthesis > photophosphorylation > cyclic electron flow
Child terms with annotated genes: Photosynthesis > photophosphorylation > cyclic electron flow > PGR5-PGRL1 complex > component PGR5 (2); Photosynthesis > photophosphorylation > cyclic electron flow > PGR5-PGRL1 complex > component PGRL1 (2)
